PpGpp biosynthesis in Escherichia fergusonii ATCC 35469

Class: Purine metabolism. Proteins placed by automatic annotation (unreviewed entries).

Sub-pathway: ppGpp from GDP
Step 1 of 1: guanosine-3',5'-bis(diphosphate) 3'-diphosphatase (EC 3.1.7.2). Genes: spoT (EFER_3942, B7LVL2)
  guanosine 3',5'-bis(diphosphate) + H2O = GDP + diphosphate + H(+) [RHEA:14253]
